Cofactor and Prosthetic Group Biosynthesis in Desulfuromonas thiophila DSM 8987
Subsystem of EMBL GEMs Desulfuromonas thiophila DSM 8987, a genome-scale metabolic model of Desulfuromonas thiophila DSM 8987. It holds 84 reactions and 76 genes.
The model file names no subsystems; reactions are grouped by the subsystem or pathway that their identifiers have in BiGG, VMH, KEGG or MetaCyc, so a group may be only a fragment of its pathway.

- Chorismate + L-Glutamine -> 4-amino-4-deoxychorismate + L-Glutamate in the cytosol. 4-amino-4-deoxychorismate synthase (EC 2.6.1.85), encoded by WP_092075906.1.
- 4-amino-4-deoxychorismate -> 4-Aminobenzoate + H+ + Pyruvate in the cytosol. 4-aminobenzoate synthase (EC 4.1.3.38), encoded by WP_092075906.1 or WP_092076660.1.
- 4-Aminobenzoate + 6-hydroxymethyl-dihydropterin pyrophosphate -> Dihydropteroate + Diphosphate in the cytosol. Dihydropteroate synthase (EC 2.5.1.15), encoded by WP_092076190.1.
- ATP + Dihydropteroate + L-Glutamate -> ADP + 7,8-Dihydrofolate + H+ + Phosphate in the cytosol. Dihydrofolate synthase (EC 6.3.2.17), encoded by WP_092076166.1 or WP_092076190.1.
- 7,8-Dihydrofolate + H+ + NADPH <-> NADP+ + 5,6,7,8-Tetrahydrofolate in the cytosol. Dihydrofolate reductase (EC 1.5.1.3), no gene assigned.
- Glyceraldehyde 3-phosphate + H+ + Pyruvate -> CO2 + 1-deoxy-D-xylulose 5-phosphate in the cytosol. 1-deoxy-D-xylulose 5-phosphate synthase (EC 2.2.1.7), encoded by WP_092077415.1.
- 1-deoxy-D-xylulose 5-phosphate + H+ + NADPH -> 2-C-methyl-D-erythritol 4-phosphate + NADP+ in the cytosol. 1-deoxy-D-xylulose reductoisomerase (EC 1.1.1.267), encoded by WP_092077234.1.
- 2-C-methyl-D-erythritol 4-phosphate + CTP + H+ -> 4-(cytidine 5'-diphospho)-2-C-methyl-D-erythritol + Diphosphate in the cytosol. 2-C-methyl-D-erythritol 4-phosphate cytidylyltransferase (EC 2.7.7.60), encoded by WP_092079946.1 or WP_092080560.1.
- 4-(cytidine 5'-diphospho)-2-C-methyl-D-erythritol + ATP -> 2-phospho-4-(cytidine 5'-diphospho)-2-C-methyl-D-erythritol + ADP + H+ in the cytosol. 4-(cytidine 5'-diphospho)-2-C-methyl-D-erythritol kinase (EC 2.7.1.148), encoded by WP_092076219.1.
- 2-phospho-4-(cytidine 5'-diphospho)-2-C-methyl-D-erythritol -> 2-C-methyl-D-erythritol 2,4-cyclodiphosphate + CMP in the cytosol. 2-C-methyl-D-erythritol 2,4-cyclodiphosphate synthase (EC 4.6.1.12), encoded by WP_092079946.1.
- 1-deoxy-D-xylulose 5-phosphate + NAD+ + O-Phospho-4-hydroxy-L-threonine -> CO2 + H+ + 2 H2O + NADH + Pyridoxine 5'-phosphate + Phosphate in the cytosol. Pyridoxine 5'-phosphate synthase, encoded by WP_092076198.1 and WP_092080339.1.
- O2 + Pyridoxine 5'-phosphate -> Hydrogen peroxide + Pyridoxal 5'-phosphate in the cytosol. Pyridoxine 5'-phosphate oxidase (EC 1.4.3.5), encoded by WP_092076202.1.
- L-Alanine + Pyridoxal 5'-phosphate -> Pyridoxamine 5'-phosphate + Pyruvate in the cytosol. Alanine transaminase, no gene assigned.
- H2O + O2 + Pyridoxamine 5'-phosphate -> Hydrogen peroxide + Ammonium + Pyridoxal 5'-phosphate in the cytosol. Pyridoxamine 5'-phosphate oxidase (EC 1.4.3.5), encoded by WP_092076202.1.
- ATP + L-Cysteine + 1-deoxy-D-xylulose 5-phosphate + L-Tyrosine -> 4-Methyl-5-(2-phosphoethyl)-thiazole + L-Alanine + AMP + CO2 + H+ + H2O + Diphosphate + 4-Hydroxy-benzyl alcohol in the cytosol. Thiazole phosphate synthesis, encoded by WP_092077842.1.
- 2-Methyl-4-amino-5-hydroxymethylpyrimidine diphosphate + 4-Methyl-5-(2-phosphoethyl)-thiazole + H+ -> Diphosphate + Thiamin monophosphate in the cytosol. Thiamine-phosphate diphosphorylase (EC 2.5.1.3), encoded by WP_092076453.1.
- ATP + Thiamin monophosphate -> ADP + Thiamine diphosphate in the cytosol. Thiamine-phosphate kinase (EC 2.7.4.16), encoded by WP_092079434.1.
- ATP + Dehydroglycine + 1-deoxy-D-xylulose 5-phosphate + H+ + IscS with bound sulfur + NADPH -> 4-Methyl-5-(2-phosphoethyl)-thiazole + AMP + CO2 + 2 H2O + IscS sulfur acceptor protein + NADP+ + Diphosphate in the cytosol. Thiazole phosphate synthesis, encoded by WP_092077690.1 and WP_092077836.1 and WP_092077845.1 and WP_092077848.1.
- L-Cysteine + IscS sulfur acceptor protein -> L-Alanine + IscS with bound sulfur in the cytosol. ISC Cysteine desulfuration, encoded by WP_092077690.1.
- ATP + L-Glutamate + TRNA (Glu) -> AMP + L-Glutamyl-tRNA(Glu) + Diphosphate in the cytosol. Glutamyl-tRNA synthetase (EC 6.1.1.24), encoded by WP_092078634.1 or WP_092080284.1.
- L-Glutamyl-tRNA(Glu) + H+ + NADPH -> L-Glutamate 1-semialdehyde + NADP+ + TRNA (Glu) in the cytosol. Glutamyl-tRNA reductase (EC 1.2.1.70), encoded by WP_092075420.1.
- L-Glutamate 1-semialdehyde <-> 5-Amino-4-oxopentanoate in the cytosol. Glutamate-1-semialdehyde aminotransferase (EC 5.4.3.8), encoded by WP_092076903.1.
- 2 5-Amino-4-oxopentanoate -> H+ + 2 H2O + Porphobilinogen in the cytosol. Porphobilinogen synthase (EC 4.2.1.24), encoded by WP_092075424.1.
- H2O + 4 Porphobilinogen -> Hydroxymethylbilane + 4 Ammonium in the cytosol. Hydroxymethylbilane synthase (EC 4.3.1.8), encoded by WP_092076936.1.
- Hydroxymethylbilane -> H2O + Uroporphyrinogen III in the cytosol. Uroporphyrinogen-III synthase (EC 4.2.1.75), encoded by WP_092075422.1.
- 2 S-Adenosyl-L-methionine + Uroporphyrinogen III -> 2 S-Adenosyl-L-homocysteine + Dihydrosirohydrochlorin + H+ in the cytosol. Uroporphyrinogen methyltransferase (EC 2.1.1.107), encoded by WP_092075422.1 or WP_092077200.1.
- Dihydrosirohydrochlorin + NAD+ -> H+ + NADH + Sirohydrochlorin in the cytosol. Sirohydrochlorin dehydrogenase (NAD) (EC 1.3.1.76), encoded by WP_092077200.1.
- Fe2+ + Sirohydrochlorin -> 3 H+ + Siroheme in the cytosol. Sirohydrochlorin ferrochelatase (EC 4.99.1.4), encoded by WP_092077200.1.
- 4 H+ + Uroporphyrinogen III -> 4 CO2 + Coproporphyrinogen III in the cytosol. Uroporphyrinogen decarboxylase (uroporphyrinogen III) (EC 4.1.1.37), encoded by WP_092075455.1.
- 2 S-Adenosyl-L-methionine + Coproporphyrinogen III -> 2 CO2 + 2 5'-Deoxyadenosine + 2 L-Methionine + Protoporphyrinogen IX in the cytosol. Oxygen Independent coproporphyrinogen-III oxidase (EC 1.3.99.22), encoded by WP_092080093.1.
- 5'-Deoxyadenosine + H2O -> 5'-deoxyribose + Adenine in the cytosol. 5'-deoxyadenosine nuclosidase, no gene assigned.
- 1.5 O2 + Protoporphyrinogen IX -> 3 H2O + Protoporphyrin in the cytosol. Protoporphyrinogen oxidase (aerobic) (EC 1.3.3.4), encoded by WP_092075222.1.
- Fe2+ + Protoporphyrin -> 2 H+ + Protoheme in the cytosol. Ferrochelatase (EC 4.99.1.1), encoded by WP_092075462.1.
- L-Glutamate + 2-Oxo-3-hydroxy-4-phosphobutanoate <-> 2-Oxoglutarate + O-Phospho-4-hydroxy-L-threonine in the cytosol. O-Phospho-4-hydroxy-L-threonine:2-oxoglutarate aminotransferase (EC 2.6.1.52), encoded by WP_092080010.1.
- 2-Demethylmenaquinone 8 + S-Adenosyl-L-methionine -> S-Adenosyl-L-homocysteine + H+ + Menaquinone 8 in the cytosol. S-adenosylmethione:2-demethylmenaquinone methyltransferase, encoded by WP_092076797.1.
- 5-amino-1-(5-phospho-D-ribosyl)imidazole + H2O + NAD+ -> 4-Amino-2-methyl-5-phosphomethylpyrimidine + 2 Formate + 3 H+ + NADH in the cytosol. 4-amino-2-methyl-5-phosphomethylpyrimidine synthetase, encoded by WP_092075941.1.
- 4-Amino-2-methyl-5-phosphomethylpyrimidine + ATP -> 2-Methyl-4-amino-5-hydroxymethylpyrimidine diphosphate + ADP in the cytosol. Phosphomethylpyrimidine kinase (EC 2.7.4.7), encoded by WP_092076453.1.
- L-Aspartate + H+ -> Beta-Alanine + CO2 in the cytosol. Aspartate 1-decarboxylase (EC 4.1.1.15), encoded by WP_092076334.1.
- Beta-Alanine + ATP + (R)-Pantoate -> AMP + H+ + (R)-Pantothenate + Diphosphate in the cytosol. Pantothenate synthase (EC 6.3.2.1), encoded by WP_092077612.1.
- ATP + (R)-Pantothenate -> D-4'-Phosphopantothenate + ADP + H+ in the cytosol. Pantothenate kinase (EC 2.7.1.33), encoded by WP_092079599.1.
- L-Aspartate + Ubiquinone-8 -> H+ + Iminoaspartate + Ubiquinol-8 in the cytosol. L-aspartate oxidase, no gene assigned.
- Dihydroxyacetone phosphate + Iminoaspartate -> 2 H2O + Phosphate + Quinolinate in the cytosol. Quinolinate synthase (EC 2.5.1.72), encoded by WP_092080108.1.
- 2 H+ + 5-Phospho-alpha-D-ribose 1-diphosphate + Quinolinate -> CO2 + Nicotinate D-ribonucleotide + Diphosphate in the cytosol. Nicotinate-nucleotide diphosphorylase (carboxylating) (EC 2.4.2.19), encoded by WP_092075170.1 or WP_092079665.1.
- D-Ribulose 5-phosphate -> 3,4-dihydroxy-2-butanone 4-phosphate + Formate + H+ in the cytosol. 3,4-Dihydroxy-2-butanone-4-phosphate synthase (EC 4.1.99.12), encoded by WP_092077107.1.
- 4-(1-D-Ribitylamino)-5-aminouracil + 3,4-dihydroxy-2-butanone 4-phosphate -> 6,7-Dimethyl-8-(1-D-ribityl)lumazine + 2 H2O + Phosphate in the cytosol. Riboflavin synthase (EC 2.5.1.78), encoded by WP_092077105.1 or (WP_092077105.1 and WP_092077109.1).
- 2 6,7-Dimethyl-8-(1-D-ribityl)lumazine -> 4-(1-D-Ribitylamino)-5-aminouracil + Riboflavin in the cytosol. Riboflavin synthase (EC 2.5.1.9), encoded by WP_092077105.1 and WP_092077109.1.
- H+ + NADPH + Riboflavin -> NADP+ + Reduced riboflavin in the cytosol. Flavin reductase (EC 1.5.1.41), encoded by WP_092078640.1.
- ATP + Riboflavin -> ADP + FMN + H+ in the cytosol. Riboflavin kinase (EC 2.7.1.26), encoded by WP_092077383.1.
- ATP + FMN + H+ -> FAD + Diphosphate in the cytosol. FMN adenylyltransferase (EC 2.7.7.2), encoded by WP_092077383.1.
- H+ + 1-hydroxy-2-methyl-2-(E)-butenyl 4-diphosphate + NADH -> Dimethylallyl diphosphate + H2O + NAD+ in the cytosol. 1-hydroxy-2-methyl-2-(E)-butenyl 4-diphosphate reductase (dmpp) (EC 1.17.1.2), encoded by WP_092079117.1 or WP_092079120.1.
- Dimethylallyl diphosphate + Isopentenyl diphosphate -> Geranyl diphosphate + Diphosphate in the cytosol. Dimethylallyltranstransferase (EC 2.5.1.1), encoded by WP_092077412.1 or WP_092079713.1.
- Geranyl diphosphate + Isopentenyl diphosphate -> Farnesyl diphosphate + Diphosphate in the cytosol. Geranyltranstransferase (EC 2.5.1.10), encoded by WP_092077412.1 or WP_092079713.1.
- Farnesyl diphosphate + 5 Isopentenyl diphosphate -> All-trans-Octaprenyl diphosphate + 5 Diphosphate in the cytosol. Octaprenyl pyrophosphate synthase (EC 2.5.1.90), encoded by WP_092079713.1.
- 1,4-Dihydroxy-2-naphthoate + H+ + All-trans-Octaprenyl diphosphate -> 2-Demethylmenaquinol 8 + CO2 + Diphosphate in the cytosol. 1,4-dihydroxy-2-naphthoate octaprenyltransferase (EC 2.5.1.74), encoded by WP_092076696.1 and WP_092076698.1.
- 2-Demethylmenaquinol 8 + S-Adenosyl-L-methionine -> S-Adenosyl-L-homocysteine + H+ + Menaquinol 8 in the cytosol. S-adenosylmethione:2-demthylmenaquinole methyltransferase (menaquinone 8) (EC 2.1.1.163), encoded by WP_092076797.1 or WP_092080687.1.
- Farnesyl diphosphate + 8 Isopentenyl diphosphate -> 8 Diphosphate + Undecaprenyl diphosphate in the cytosol. Undecaprenyl diphosphate synthase (EC 2.5.1, 2.5.1.31, 2.5.1.), encoded by WP_092077238.1.
- Isopentenyl diphosphate <-> Dimethylallyl diphosphate in the cytosol. Isopentenyl-diphosphate D-isomerase (EC 5.3.3.2), encoded by WP_092077726.1.
- D-Erythrose 4-phosphate + H2O + NAD+ <-> 4-Phospho-D-erythronate + 2 H+ + NADH in the cytosol. Erythrose 4-phosphate dehydrogenase (EC 1.2.1.72), encoded by WP_092079160.1.
- 4-Phospho-D-erythronate + NAD+ <-> H+ + NADH + 2-Oxo-3-hydroxy-4-phosphobutanoate in the cytosol. Erythronate 4-phosphate (4per) dehydrogenase (EC 1.1.1.290), encoded by WP_092078856.1.
- ATP + GDP -> AMP + H+ + Guanosine 3',5'-bis(diphosphate) in the cytosol. GDP diphosphokinase (EC 2.7.6.5), encoded by WP_092079025.1 or WP_092079095.1.
- H2O + Guanosine 3',5'-bis(diphosphate) -> GDP + Diphosphate in the cytosol. Guanosine-3',5'-bis(diphosphate) 3'-diphosphatase (EC 3.1.7.2), encoded by WP_092077133.1 or WP_092079095.1.
- GTP + H2O -> 2-Amino-4-hydroxy-6-(erythro-1,2,3-trihydroxypropyl)dihydropteridine triphosphate + Formate + H+ in the cytosol. GTP cyclohydrolase I (EC 3.5.4.16), encoded by WP_092078956.1.
- 2-Amino-4-hydroxy-6-(erythro-1,2,3-trihydroxypropyl)dihydropteridine triphosphate + H2O -> Dihydroneopterin monophosphate + H+ + Diphosphate in the cytosol. Dihydroneopterin triphosphate pyrophosphatase (EC 3.6.1.67), encoded by WP_092076599.1 or WP_092078518.1 or WP_092079632.1.
- Dihydroneopterin monophosphate + H2O -> Dihydroneopterin + Phosphate in the cytosol. Dihydroneopterin monophosphate dephosphorylase (EC 3.6.1.-), encoded by WP_092078518.1.
- Dihydroneopterin <-> 6-hydroxymethyl dihydropterin + Glycolaldehyde in the cytosol. Dihydroneopterin aldolase reversible (EC 4.1.2.25), encoded by WP_092076837.1.
- 6-hydroxymethyl dihydropterin + ATP -> 6-hydroxymethyl-dihydropterin pyrophosphate + AMP + H+ in the cytosol. 6-hydroxymethyl-dihydropterin pyrophosphokinase (EC 2.7.6.3), encoded by WP_092076835.1.
- GTP + 3 H2O -> 2,5-Diamino-6-(ribosylamino)-4-(3H)-pyrimidinone 5'-phosphate + Formate + 2 H+ + Diphosphate in the cytosol. GTP cyclohydrolase II (25drapp) (EC 3.5.4.25), encoded by WP_092077107.1.
- 2,5-Diamino-6-(ribosylamino)-4-(3H)-pyrimidinone 5'-phosphate + H+ + H2O -> 5-Amino-6-(5'-phosphoribosylamino)uracil + Ammonium in the cytosol. Diaminohydroxyphosphoribosylaminopryrimidine deaminase (25drapp) (EC 3.5.4.26), encoded by WP_092077444.1.
- 5-Amino-6-(5'-phosphoribosylamino)uracil + H+ + NADPH -> 5-Amino-6-(5'-phosphoribitylamino)uracil + NADP+ in the cytosol. 5-amino-6-(5-phosphoribosylamino)uracil reductase (EC 1.1.1.193), encoded by WP_092077444.1.
- 5-Amino-6-(5'-phosphoribitylamino)uracil + H2O -> 4-(1-D-Ribitylamino)-5-aminouracil + Phosphate in the cytosol. Pyrimidine phosphatase (EC 3.1.3.-), no gene assigned.
- ATP + GTP -> AMP + Guanosine 3'-diphosphate 5'-triphosphate + H+ in the cytosol. GTP diphosphokinase (EC 2.7.6.5), encoded by WP_092079025.1 or WP_092079095.1.
- Guanosine 3'-diphosphate 5'-triphosphate + H2O -> GTP + Diphosphate in the cytosol. Guanosine 3'-diphosphate 5'-triphosphate 3'-diphosphatase (EC 3.1.7.2), encoded by WP_092077133.1 or WP_092079095.1.
- 4-Amino-5-hydroxymethyl-2-methylpyrimidine + ATP -> 4-Amino-2-methyl-5-phosphomethylpyrimidine + ADP + H+ in the cytosol. Hydroxymethylpyrimidine kinase (ATP) (EC 2.7.1.49), encoded by WP_092076453.1 or WP_092077427.1.
- H+ + 1-hydroxy-2-methyl-2-(E)-butenyl 4-diphosphate + NADH -> H2O + Isopentenyl diphosphate + NAD+ in the cytosol. 1-hydroxy-2-methyl-2-(E)-butenyl 4-diphosphate reductase (ipdp) (EC 1.17.1.2), encoded by WP_092079117.1 or WP_092079120.1.
- 3-Methyl-2-oxobutanoate + H2O + 5,10-Methylenetetrahydrofolate -> 2-Dehydropantoate + 5,6,7,8-Tetrahydrofolate in the cytosol. 3-methyl-2-oxobutanoate hydroxymethyltransferase (EC 2.1.2.11), encoded by WP_092077615.1.
- 2-Dehydropantoate + H+ + NADPH -> NADP+ + (R)-Pantoate in the cytosol. 2-dehydropantoate 2-reductase (EC 1.1.1.169), encoded by WP_092079149.1.
- H2O + NAD+ -> AMP + 2 H+ + NMN in the cytosol. NAD diphosphatase (EC 3.6.1.9), encoded by WP_092075987.1 or WP_092076581.1.
- ATP + H+ + NMN -> NAD+ + Diphosphate in the cytosol. Nicotinamide-nucleotide adenylyltransferase (EC 2.7.7.18), no gene assigned.
- ATP + NAD+ -> ADP + H+ + NADP+ in the cytosol. NAD kinase (EC 2.7.1.23), encoded by WP_092079650.1.
- ATP + Deamino-NAD+ + Ammonium -> AMP + H+ + NAD+ + Diphosphate in the cytosol. NAD synthase (nh3) (EC 6.3.1.5), encoded by WP_092075981.1.
- N-((R)-4-Phosphopantothenoyl)-L-cysteine + H+ -> CO2 + Pantetheine 4'-phosphate in the cytosol. Phosphopantothenoylcysteine decarboxylase (EC 4.1.1.36), encoded by WP_092079821.1.
- ATP + H+ + Pantetheine 4'-phosphate -> Dephospho-CoA + Diphosphate in the cytosol. Pantetheine-phosphate adenylyltransferase (EC 2.7.7.3), encoded by WP_092077080.1.
- ATP + Dephospho-CoA -> ADP + CoA + H+ in the cytosol. Dephospho-CoA kinase (EC 2.7.1.24), encoded by WP_092076983.1.
- S-Adenosyl-L-methionine + NADPH + L-Tyrosine -> P-Cresol + 5'-Deoxyadenosine + Dehydroglycine + H+ + L-Methionine + NADP+ in the cytosol. Tyrosine lyase (EC 4.1.99.19), encoded by WP_092077842.1.